7,8-dihydroneopterin triphosphate biosynthesis in Hyalangium minutum

Class: Cofactor biosynthesis. Proteins placed by automatic annotation (unreviewed entries).

Sub-pathway: 7,8-dihydroneopterin triphosphate from GTP
Step 1 of 1: GTP cyclohydrolase I (EC 3.5.4.16). Genes: folE (DB31_4278, A0A085W3A9)
  GTP + H2O = 7,8-dihydroneopterin 3'-triphosphate + formate + H(+) [RHEA:17473]
